MapMan bin: Vesicle trafficking > exocytic trafficking > Exocyst complex
Species: Coffea canephora
Database: MapMan bin assignment (PLAZA 5.0)
Identifier: 22.5.1
Parent bin: Vesicle trafficking > exocytic trafficking
Child terms with annotated genes: Vesicle trafficking > exocytic trafficking > Exocyst complex > component EXO70 (18); Vesicle trafficking > exocytic trafficking > Exocyst complex > component SEC3 (1); Vesicle trafficking > exocytic trafficking > Exocyst complex > component SEC5 (1); Vesicle trafficking > exocytic trafficking > Exocyst complex > component SEC6 (2); Vesicle trafficking > exocytic trafficking > Exocyst complex > component SEC10 (1); Vesicle trafficking > exocytic trafficking > Exocyst complex > component SEC15 (2); Vesicle trafficking > exocytic trafficking > Exocyst complex > component EXO84 (4)

Vesicle trafficking > exocytic trafficking > Exocyst complex > component EXO70 (18):
- Cc04_g01100
- Cc04_g01200
- Cc08_g06410
- Cc01_g14880
- Cc07_g04210
- Cc04_g01180
- Cc04_g00360
- Cc05_g16360
- Cc10_g05030
- Cc02_g09460
- Cc07_g01050
- Cc01_g12160
- Cc00_g01590
- Cc11_g17370
- Cc06_g03160
- Cc04_g01210
- Cc06_g06480
- Cc00_g13990

Vesicle trafficking > exocytic trafficking > Exocyst complex > component SEC3 (1):
- Cc10_g03540

Vesicle trafficking > exocytic trafficking > Exocyst complex > component SEC5 (1):
Cc10_g14750

Vesicle trafficking > exocytic trafficking > Exocyst complex > component SEC6 (2):
- Cc00_g30250
- Cc10_g06190

Vesicle trafficking > exocytic trafficking > Exocyst complex > component SEC10 (1):
Cc08_g01740

Vesicle trafficking > exocytic trafficking > Exocyst complex > component SEC15 (2):
Cc01_g21000, Cc06_g20210

Vesicle trafficking > exocytic trafficking > Exocyst complex > component EXO84 (4):
Cc11_g13780, Cc04_g00400, Cc01_g18000, Cc09_g06340
